Organism: SAR86 cluster bacterium, genome GCA_023703515.1 (Gammaproteobacteria); 10 of 21 orthologous groups of one pathway present.

- TufA, Translation elongation factor EF-Tu, a GTPase (COG0050): M9B40_00765 (URQ63326.1, 395 aa)
- Pth, Peptidyl-tRNA hydrolase (COG0193; EC 3.1.1.29): M9B40_01375 (URQ63438.1, 191 aa)
  an N-acyl-L-alpha-aminoacyl-tRNA + H2O = an N-acyl-L-amino acid + a tRNA + H(+)
- PrfA, Protein chain release factor RF1 (COG0216): M9B40_01405 (URQ63443.1, 361 aa)
- Efp, Translation elongation factor P (EF-P)/translation initiation factor 5A (eIF-5A) (COG0231): M9B40_05205 (URQ63122.1, 188 aa)
- Tsf, Translation elongation factor EF-Ts (COG0264): M9B40_01060 (URQ63379.1, 262 aa)
- InfC, Translation initiation factor IF-3 (COG0290): M9B40_04395 (URQ62966.1, 178 aa)
- InfA, Translation initiation factor IF-1 (COG0361): M9B40_02170 (URQ63588.1, 72 aa)
- FusA, Translation elongation factor EF-G, a GTPase (COG0480): M9B40_00825 (URQ63336.1, 695 aa)
- InfB, Translation initiation factor IF-2, a GTPase (COG0532): M9B40_01295 (URQ63423.1, 687 aa)
- PrfB, Protein chain release factor PrfB (COG1186): M9B40_02000 (URQ63555.1, 365 aa)
Not found in this genome: SUI1 (COG0023), SUI2 (COG1093), GCD2 (COG1184), eRF1 (COG1503), GCD7 (COG1601), TIF6 (COG1976), EFB1 (COG2092), SelB (COG3276), PrfC (COG4108), TEF1 (COG5256), GCD11 (COG5257)

Pathway or system: Translation factors.
